One subsystem of AGORA2 Cellulomonas timonensis DSM 100699, a genome-scale metabolic model of Cellulomonas timonensis DSM 100699, version 2.01: 120 reactions and 20 genes.

1. 10-methyl-3-oxo-undecanoyl-ACPNADP+ oxidoreductase, EC 1.1.1.100
   10-methyl-3-oxo-undecanoyl-ACP + H+ + NADPH ⇌ 10-methyl-3-hydroxy-undecanoyl-ACP + NADP+  (cytosol)
   Genes: BN3788_RS05865 or BN3788_RS06840

2. 10-methyl-3-oxo-dodecanoyl-ACPNADP+ oxidoreductase, EC 1.1.1.100
   10-methyl-3-oxo-dodecanoyl-ACP + H+ + NADPH ⇌ 10-methyl-3-hydroxy-dodecanoyl-ACP + NADP+  (cytosol)
   Genes: BN3788_RS06840 or BN3788_RS05865

3. 11-methyl-3-oxo-dodecanoyl-ACPNADP+ oxidoreductase, EC 1.1.1.100
   11-methyl-3-oxo-dodecanoyl-ACP + H+ + NADPH ⇌ 11-methyl-3-hydroxy-dodecanoyl-ACP + NADP+  (cytosol)
   Genes: BN3788_RS05865 or BN3788_RS06840

4. 12-methyl-3-oxo-tridecanoyl-ACPNADP+ oxidoreductase, EC 1.1.1.100
   12-methyl-3-oxo-tridecanoyl-ACP + H+ + NADPH ⇌ 12-methyl-3-hydroxy-tridecanoyl-ACP + NADP+  (cytosol)
   Genes: BN3788_RS06840 or BN3788_RS05865

5. 12-methyl-3-oxo-tetra-decanoyl-ACPNADP+ oxidoreductase, EC 1.1.1.100
   12-methyl-3-oxo-tetra-decanoyl-ACP + H+ + NADPH ⇌ 12-methyl-3-hydroxy-tetra-decanoyl-ACP + NADP+  (cytosol)
   Genes: BN3788_RS06840 or BN3788_RS05865

6. 13-methyl-3-oxo-tetra-decanoyl-ACPNADP+ oxidoreductase, EC 1.1.1.100
   13-methyl-3-oxo-tetra-decanoyl-ACP + H+ + NADPH ⇌ 13-methyl-3-hydroxy-tetra-decanoyl-ACP + NADP+  (cytosol)
   Genes: BN3788_RS06840 or BN3788_RS05865

7. 14-methyl-3-oxo-pentadecanoyl-ACPNADP+ oxidoreductase, EC 1.1.1.100
   14-methyl-3-oxo-pentadecanoyl-ACP + H+ + NADPH ⇌ 14-methyl-3-hydroxy-pentadecanoyl-ACP + NADP+  (cytosol)
   Genes: BN3788_RS05865 or BN3788_RS06840

8. 14-methyl-3-oxo-hexa-decanoyl-ACPNADP+ oxidoreductase, EC 1.1.1.100
   14-methyl-3-oxo-hexa-decanoyl-ACP + H+ + NADPH ⇌ 14-methyl-3-hydroxy-hexa-decanoyl-ACP + NADP+  (cytosol)
   Genes: BN3788_RS06840 or BN3788_RS05865

9. 15-methyl-3-oxo-hexa-decanoyl-ACPNADP+ oxidoreductase, EC 1.1.1.100
   15-methyl-3-oxo-hexa-decanoyl-ACP + H+ + NADPH ⇌ 15-methyl-3-hydroxy-hexa-decanoyl-ACP + NADP+  (cytosol)
   Genes: BN3788_RS05865 or BN3788_RS06840

10. 4-methyl-3-oxo-pentanoyl-ACPNADP+ oxidoreductase, EC 1.1.1.100
   4-methyl-3-oxo-pentanoyl-ACP + H+ + NADPH ⇌ 4-methyl-3-hydroxy-pentanoyl-ACP + NADP+  (cytosol)
   Genes: BN3788_RS06840 or BN3788_RS05865

11. 4-methyl-3-oxo-hexanoyl-ACPNADP+ oxidoreductase, EC 1.1.1.100
   4-methyl-3-oxo-hexanoyl-ACP + H+ + NADPH ⇌ 4-methyl-3-hydroxy-hexanoyl-ACP + NADP+  (cytosol)
   Genes: BN3788_RS06840 or BN3788_RS05865

12. 5-methyl-3-oxo-hexanoyl-ACPNADP+ oxidoreductase, EC 1.1.1.100
   5-methyl-3-oxo-hexanoyl-ACP + H+ + NADPH ⇌ 5-methyl-3-hydroxy-hexanoyl-ACP + NADP+  (cytosol)
   Genes: BN3788_RS05865 or BN3788_RS06840

13. 6-methyl-3-oxo-heptanoyl-ACPNADP+ oxidoreductase, EC 1.1.1.100
   6-methyl-3-oxo-heptanoyl-ACP + H+ + NADPH ⇌ 6-methyl-3-hydroxy-heptanoyl-ACP + NADP+  (cytosol)
   Genes: BN3788_RS05865 or BN3788_RS06840

14. 6-methyl-3-oxo-octanoyl-ACPNADP+ oxidoreductase, EC 1.1.1.100
   6-methyl-3-oxo-octanoyl-ACP + H+ + NADPH ⇌ 6-methyl-3-hydroxy-octanoyl-ACP + NADP+  (cytosol)
   Genes: BN3788_RS05865 or BN3788_RS06840

15. 7-methyl-3-oxo-octanoyl-ACPNADP+ oxidoreductase, EC 1.1.1.100
   7-methyl-3-oxo-octanoyl-ACP + H+ + NADPH ⇌ 7-methyl-3-hydroxy-octanoyl-ACP + NADP+  (cytosol)
   Genes: BN3788_RS06840 or BN3788_RS05865

16. 8-methyl-3-oxo-decanoyl-ACPNADP+ oxidoreductase, EC 1.1.1.100
   8-methyl-3-oxo-decanoyl-ACP + H+ + NADPH ⇌ 8-methyl-3-hydroxy-decanoyl-ACP + NADP+  (cytosol)
   Genes: BN3788_RS06840 or BN3788_RS05865

17. 8-methyl-3-oxo-nonanoyl-ACPNADP+ oxidoreductase, EC 1.1.1.100
   8-methyl-3-oxo-nonanoyl-ACP + H+ + NADPH ⇌ 8-methyl-3-hydroxy-nonanoyl-ACP + NADP+  (cytosol)
   Genes: BN3788_RS06840 or BN3788_RS05865

18. 9-methyl-3-oxo-decanoyl-ACPNADP+ oxidoreductase, EC 1.1.1.100
   9-methyl-3-oxo-decanoyl-ACP + H+ + NADPH ⇌ 9-methyl-3-hydroxy-decanoyl-ACP + NADP+  (cytosol)
   Genes: BN3788_RS06840 or BN3788_RS05865

19. acyl-CoA dehydrogenase (hexanoyl-CoA), EC 1.3.99.3
   FAD + Hexanoyl-CoA (n-C6:0CoA) ⇌ FADH2 + trans-Hex-2-enoyl-CoA  (cytosol)
   Genes: BN3788_RS12710 or (BN3788_RS13650 or BN3788_RS05250 or BN3788_RS13630)

20. 3-hydroxyacyl-CoA dehydratase (3-hydroxyhexanoyl-CoA), EC 4.2.1.17
   (S)-3-Hydroxyhexanoyl-CoA ⇌ H2O + trans-Hex-2-enoyl-CoA  (cytosol)
   Genes: BN3788_RS17505

21. acyl-CoA dehydrogenase (octanoyl-CoA), EC 1.3.3.6, 1.3.8.7, 1.3.8.8
   FAD + Octanoyl-CoA (n-C8:0CoA) ⇌ FADH2 + trans-Oct-2-enoyl-CoA  (cytosol)
   Genes: BN3788_RS12710 or (BN3788_RS13650 or BN3788_RS05250 or BN3788_RS13630)

22. 3-hydroxyacyl-CoA dehydratase (3-hydroxyoctanoyl-CoA), EC 4.2.1.17
   (S)-3-Hydroxyoctanoyl-CoA ⇌ H2O + trans-Oct-2-enoyl-CoA  (cytosol)
   Genes: BN3788_RS17505

23. acyl-CoA dehydrogenase (decanoyl-CoA), EC 1.3.99.3
   Decanoyl-CoA (n-C10:0CoA) + FAD ⇌ trans-Dec-2-enoyl-CoA + FADH2  (cytosol)
   Genes: BN3788_RS12710 or (BN3788_RS13630 or BN3788_RS05250 or BN3788_RS13650)

24. 3-hydroxyacyl-CoA dehydratase (3-hydroxydecanoyl-CoA), EC 4.2.1.17
   (S)-3-Hydroxydecanoyl-CoA ⇌ trans-Dec-2-enoyl-CoA + H2O  (cytosol)
   Genes: BN3788_RS17505

25. acyl-CoA dehydrogenase (dodecanoyl-CoA), EC 1.3.3.6, 1.3.8.7, 1.3.8.8
   Dodecanoyl-CoA (n-C12:0CoA) + FAD ⇌ trans-Dodec-2-enoyl-CoA + FADH2  (cytosol)
   Genes: BN3788_RS12710 or (BN3788_RS05250 or BN3788_RS13650 or BN3788_RS13630)

26. 3-hydroxyacyl-CoA dehydratase (3-hydroxydodecanoyl-CoA), EC 4.2.1.17
   (S)-3-Hydroxydodecanoyl-CoA ⇌ trans-Dodec-2-enoyl-CoA + H2O  (cytosol)
   Genes: BN3788_RS17505

27. enoyl-[acyl-carrier-protein] reductase (NADH) (n-C10:0), EC 1.3.1.9
   H+ + NADH + trans-Dec-2-enoyl-[acyl-carrier protein] → Decanoyl-ACP (n-C10:0ACP) + NAD+  (cytosol)
   Genes: BN3788_RS18230

28. 3-oxoacyl-[acyl-carrier-protein] synthase (n-C12:0), EC 2.3.1.41
   Decanoyl-ACP (n-C10:0ACP) + H+ + Malonyl-[acyl-carrier protein] → 3-Oxododecanoyl-[acyl-carrier protein] + acyl carrier protein + CO2  (cytosol)
   Genes: BN3788_RS04220 or BN3788_RS14875

29. 3-oxoacyl-[acyl-carrier-protein] reductase (n-C12:0), EC 1.1.1.100
   3-Oxododecanoyl-[acyl-carrier protein] + H+ + NADPH ⇌ (R)-3-Hydroxydodecanoyl-[acyl-carrier protein] + NADP+  (cytosol)
   Genes: (BN3788_RS05865 or BN3788_RS06840) or BN3788_RS18235

30. acyl-[acyl-carrier-protein] synthetase  (n-C14:1), EC 6.2.1.20
   acyl carrier protein + ATP + tetradecenoate (n-C14:1) → AMP + Diphosphate + cis-tetradec-7-enoyl-[acyl-carrier protein] (n-C14:1)  (cytosol)
   Genes: BN3788_RS14880

31. acyl-[acyl-carrier-protein] synthetase  (n-C16:1)
   acyl carrier protein + ATP + Hexadecenoate (n-C16:1) → AMP + cis-hexadec-9-enoyl-[acyl-carrier protein] (n-C16:1) + Diphosphate  (cytosol)
   Genes: BN3788_RS14880

32. acyl-[acyl-carrier-protein] synthetase  (n-C12:0), EC 6.2.1.20
   acyl carrier protein + ATP + laurate → AMP + Dodecanoyl-ACP (n-C12:0ACP) + Diphosphate  (cytosol)
   Genes: BN3788_RS14880

33. 3-oxoacyl-[acyl-carrier-protein] synthase (n-C14:0), EC 2.3.1.41
   Dodecanoyl-ACP (n-C12:0ACP) + H+ + Malonyl-[acyl-carrier protein] → 3-Oxotetradecanoyl-[acyl-carrier protein] + acyl carrier protein + CO2  (cytosol)
   Genes: BN3788_RS14875 or BN3788_RS04220

34. 3-oxoacyl-[acyl-carrier-protein] reductase (n-C14:0), EC 1.1.1.100
   3-Oxotetradecanoyl-[acyl-carrier protein] + H+ + NADPH ⇌ (R)-3-Hydroxytetradecanoyl-[acyl-carrier protein] + NADP+  (cytosol)
   Genes: (BN3788_RS05865 or BN3788_RS06840) or BN3788_RS18235

35. acyl-[acyl-carrier-protein] synthetase  (n-C10:0), EC 6.2.1.20
   acyl carrier protein + ATP + Decanoate (n-C10:0) → AMP + Decanoyl-ACP (n-C10:0ACP) + Diphosphate  (cytosol)
   Genes: BN3788_RS14880

36. enoyl-[acyl-carrier-protein] reductase (NADPH) (n-C10:0), EC 1.3.1.10
   H+ + NADPH + trans-Dec-2-enoyl-[acyl-carrier protein] → Decanoyl-ACP (n-C10:0ACP) + NADP+  (cytosol)
   Genes: BN3788_RS04230

37. 10mtundec2eACP[c][e]:nad[c]P+ oxidoreductase (A-specific), EC 1.3.1.10
   10-methyl-trans-undec-2-enoyl-ACP + H+ + NADPH → 10-methyl-undecanoyl-ACP + NADP+  (cytosol)
   Genes: BN3788_RS04230

38. 10-methyl-trans-undec-2-enoyl-ACPNAD+ oxidoreductase (A-specific), EC 1.3.1.9
   10-methyl-trans-undec-2-enoyl-ACP + H+ + NADH → 10-methyl-undecanoyl-ACP + NAD+  (cytosol)
   Genes: BN3788_RS18230

39. 10mtddec2eACP[c][e]:nad[c]P+ oxidoreductase (A-specific), EC 1.3.1.10
   10-methyl-trans-dodec-2-enoyl-ACP + H+ + NADPH → 10-methyl-dodecanoyl-ACP + NADP+  (cytosol)
   Genes: BN3788_RS04230

40. 10-methyl-trans-dodec-2-enoyl-ACPNAD+ oxidoreductase (A-specific), EC 1.3.1.9
   10-methyl-trans-dodec-2-enoyl-ACP + H+ + NADH → 10-methyl-dodecanoyl-ACP + NAD+  (cytosol)
   Genes: BN3788_RS18230

41. 11mtddec2eACP[c][e]:nad[c]P+ oxidoreductase (A-specific), EC 1.3.1.10
   11-methyl-trans-dodec-2-enoyl-ACP + H+ + NADPH → 11-methyl-dodecanoyl-ACP + NADP+  (cytosol)
   Genes: BN3788_RS04230

42. 11-methyl-trans-dodec-2-enoyl-ACPNAD+ oxidoreductase (A-specific), EC 1.3.1.9
   11-methyl-trans-dodec-2-enoyl-ACP + H+ + NADH → 11-methyl-dodecanoyl-ACP + NAD+  (cytosol)
   Genes: BN3788_RS18230

43. enoyl-[acyl-carrier-protein] reductase (NADH) (n-C12:0), EC 1.3.1.9
   H+ + NADH + trans-Dodec-2-enoyl-[acyl-carrier protein] → Dodecanoyl-ACP (n-C12:0ACP) + NAD+  (cytosol)
   Genes: BN3788_RS18230

44. enoyl-[acyl-carrier-protein] reductase (NADPH) (n-C12:0), EC 1.3.1.10
   H+ + NADPH + trans-Dodec-2-enoyl-[acyl-carrier protein] → Dodecanoyl-ACP (n-C12:0ACP) + NADP+  (cytosol)
   Genes: BN3788_RS04230

45. 12mttritec2eACP[c][e]:nad[c]P+ oxidoreductase (A-specific), EC 1.3.1.10
   12-methyl-trans-tridec-2-enoyl-ACP + H+ + NADPH → 12-methyl-tridecanoyl-ACP + NADP+  (cytosol)
   Genes: BN3788_RS04230

46. 12-methyl-trans-tridec-2-enoyl-ACPNAD+ oxidoreductase (A-specific), EC 1.3.1.9
   12-methyl-trans-tridec-2-enoyl-ACP + H+ + NADH → 12-methyl-tridecanoyl-ACP + NAD+  (cytosol)
   Genes: BN3788_RS18230

47. 12mtmrs2eACP[c][e]:nad[c]P+ oxidoreductase (A-specific), EC 1.3.1.10
   12-methyl-trans-tetra-dec-2-enoyl-ACP + H+ + NADPH → 12-methyl-tetra-decanoyl-ACP + NADP+  (cytosol)
   Genes: BN3788_RS04230

48. 12-methyl-trans-tetra-dec-2-enoyl-ACPNAD+ oxidoreductase (A-specific), EC 1.3.1.9
   12-methyl-trans-tetra-dec-2-enoyl-ACP + H+ + NADH → 12-methyl-tetra-decanoyl-ACP + NAD+  (cytosol)
   Genes: BN3788_RS18230

49. 13mtmrs2eACP[c][e]:nad[c]P+ oxidoreductase (A-specific), EC 1.3.1.10
   13-methyl-trans-tetra-dec-2-enoyl-ACP + H+ + NADPH → 13-methyl-tetra-decanoyl-ACP + NADP+  (cytosol)
   Genes: BN3788_RS04230

50. 13-methyl-trans-tetra-dec-2-enoyl-ACPNAD+ oxidoreductase (A-specific), EC 1.3.1.9
   13-methyl-trans-tetra-dec-2-enoyl-ACP + H+ + NADH → 13-methyl-tetra-decanoyl-ACP + NAD+  (cytosol)
   Genes: BN3788_RS18230

51. enoyl-[acyl-carrier-protein] reductase (NADH) (n-C14:0), EC 1.3.1.9
   H+ + NADH + trans-Tetradec-2-enoyl-[acyl-carrier protein] → Myristoyl-ACP (n-C14:0ACP) + NAD+  (cytosol)
   Genes: BN3788_RS18230

52. 3-oxoacyl-[acyl-carrier-protein] synthase (n-C16:0), EC 2.3.1.41
   H+ + Malonyl-[acyl-carrier protein] + Myristoyl-ACP (n-C14:0ACP) → 3-Oxohexadecanoyl-[acyl-carrier protein] + acyl carrier protein + CO2  (cytosol)
   Genes: BN3788_RS14875 or BN3788_RS04220

53. 3-oxoacyl-[acyl-carrier-protein] reductase (n-C16:0), EC 1.1.1.100
   3-Oxohexadecanoyl-[acyl-carrier protein] + H+ + NADPH ⇌ R-3-hydroxypalmitoyl-[acyl-carrier protein] + NADP+  (cytosol)
   Genes: (BN3788_RS05865 or BN3788_RS06840) or BN3788_RS18235

54. enoyl-[acyl-carrier-protein] reductase (NADPH) (n-C14:0), EC 1.3.1.10
   H+ + NADPH + trans-Tetradec-2-enoyl-[acyl-carrier protein] → Myristoyl-ACP (n-C14:0ACP) + NADP+  (cytosol)
   Genes: BN3788_RS04230

55. 14mtpentdec2eACP[c][e]:nad[c]P+ oxidoreductase (A-specific), EC 1.3.1.10
   14-methyl-trans-pentadec-2-enoyl-ACP + H+ + NADPH → 14-methyl-pentadecanoyl-ACP + NADP+  (cytosol)
   Genes: BN3788_RS04230

56. 14-methyl-trans-pentadec-2-enoyl-ACPNAD+ oxidoreductase (A-specific), EC 1.3.1.9
   14-methyl-trans-pentadec-2-enoyl-ACP + H+ + NADH → 14-methyl-pentadecanoyl-ACP + NAD+  (cytosol)
   Genes: BN3788_RS18230

57. 14mtpalm2eACP[c][e]:nad[c]P+ oxidoreductase (A-specific), EC 1.3.1.10
   14-methyl-trans-hexa-dec-2-enoyl-ACP + H+ + NADPH → 14-methyl-hexa-decanoyl-ACP + NADP+  (cytosol)
   Genes: BN3788_RS04230

58. 14-methyl-trans-hexa-dec-2-enoyl-ACPNAD+ oxidoreductase (A-specific), EC 1.3.1.9
   14-methyl-trans-hexa-dec-2-enoyl-ACP + H+ + NADH → 14-methyl-hexa-decanoyl-ACP + NAD+  (cytosol)
   Genes: BN3788_RS18230

59. 15mtpalm2eACP[c][e]:nad[c]P+ oxidoreductase (A-specific), EC 1.3.1.10
   15-methyl-trans-hexa-dec-2-enoyl-ACP + H+ + NADPH → 15-methyl-hexa-decanoyl-ACP + NADP+  (cytosol)
   Genes: BN3788_RS04230

60. 15-methyl-trans-hexa-dec-2-enoyl-ACPNAD+ oxidoreductase (A-specific), EC 1.3.1.9
   15-methyl-trans-hexa-dec-2-enoyl-ACP + H+ + NADH → 15-methyl-hexa-decanoyl-ACP + NAD+  (cytosol)
   Genes: BN3788_RS18230

61. enoyl-[acyl-carrier-protein] reductase (NADH) (n-C16:0), EC 1.3.1.9
   H+ + NADH + trans-Hexadec-2-enoyl-[acyl-carrier protein] → NAD+ + Palmitoyl-ACP (n-C16:0ACP)  (cytosol)
   Genes: BN3788_RS18230

62. 3-oxoacyl-[acyl-carrier-protein] synthase (n-C18:0), EC 2.3.1.41
   H+ + Malonyl-[acyl-carrier protein] + Palmitoyl-ACP (n-C16:0ACP) → 3-Oxooctadecanoyl-[acyl-carrier protein] + acyl carrier protein + CO2  (cytosol)
   Genes: BN3788_RS14875 or BN3788_RS04220

63. 3-oxoacyl-[acyl-carrier-protein] reductase (n-C18:0), EC 1.1.1.100
   3-Oxooctadecanoyl-[acyl-carrier protein] + H+ + NADPH ⇌ (R)-3-Hydroxyoctadecanoyl-[acyl-carrier protein] + NADP+  (cytosol)
   Genes: (BN3788_RS06840 or BN3788_RS05865) or BN3788_RS18235

64. enoyl-[acyl-carrier-protein] reductase (NADPH) (n-C16:0), EC 1.3.1.10
   H+ + NADPH + trans-Hexadec-2-enoyl-[acyl-carrier protein] → NADP+ + Palmitoyl-ACP (n-C16:0ACP)  (cytosol)
   Genes: BN3788_RS04230

65. enoyl-[acyl-carrier-protein] reductase (NADH) (n-C18:0), EC 1.3.1.9
   H+ + NADH + trans-octadec-2-enoyl-[acyl-carrier protein] → NAD+ + Octadecanoyl-ACP (n-C18:0ACP)  (cytosol)
   Genes: BN3788_RS18230

66. enoyl-[acyl-carrier-protein] reductase (NADPH) (n-C18:0), EC 1.3.1.10
   H+ + NADPH + trans-octadec-2-enoyl-[acyl-carrier protein] → NADP+ + Octadecanoyl-ACP (n-C18:0ACP)  (cytosol)
   Genes: BN3788_RS04230

67. enoyl-[acyl-carrier-protein] reductase (NADH) (n-C4:0), EC 1.3.1.9
   But-2-enoyl-[acyl-carrier protein] + H+ + NADH → Butyryl-ACP (n-C4:0ACP) + NAD+  (cytosol)
   Genes: BN3788_RS18230

68. 3-oxoacyl-[acyl-carrier-protein] synthase (n-C6:0), EC 2.3.1.41
   Butyryl-ACP (n-C4:0ACP) + H+ + Malonyl-[acyl-carrier protein] → 3-Oxohexanoyl-[acyl-carrier protein] + acyl carrier protein + CO2  (cytosol)
   Genes: BN3788_RS14875 or BN3788_RS04220

69. 3-oxoacyl-[acyl-carrier-protein] reductase (n-C6:0), EC 1.1.1.100
   3-Oxohexanoyl-[acyl-carrier protein] + H+ + NADPH ⇌ (R)-3-Hydroxyhexanoyl-[acyl-carrier protein] + NADP+  (cytosol)
   Genes: (BN3788_RS05865 or BN3788_RS06840) or BN3788_RS18235

70. enoyl-[acyl-carrier-protein] reductase (NADPH) (n-C4:0), EC 1.3.1.10
   But-2-enoyl-[acyl-carrier protein] + H+ + NADPH → Butyryl-ACP (n-C4:0ACP) + NADP+  (cytosol)
   Genes: BN3788_RS04230

71. 4mtpent2eACP[c][e]:nad[c]P+ oxidoreductase (A-specific), EC 1.3.1.10
   4-methyl-trans-pent-2-enoyl-ACP + H+ + NADPH → 4-methyl-pentanoyl-ACP + NADP+  (cytosol)
   Genes: BN3788_RS04230

72. 4-methyl-trans-pent-2-enoyl-ACPNAD+ oxidoreductase (A-specific), EC 1.3.1.9
   4-methyl-trans-pent-2-enoyl-ACP + H+ + NADH → 4-methyl-pentanoyl-ACP + NAD+  (cytosol)
   Genes: BN3788_RS18230

73. 4mthex2eACP[c][e]:nad[c]P+ oxidoreductase (A-specific), EC 1.3.1.10
   4-methyl-trans-hex-2-enoyl-ACP + H+ + NADPH → 4-methyl-hexanoyl-ACP + NADP+  (cytosol)
   Genes: BN3788_RS04230

74. 4-methyl-trans-hex-2-enoyl-ACPNAD+ oxidoreductase (A-specific), EC 1.3.1.9
   4-methyl-trans-hex-2-enoyl-ACP + H+ + NADH → 4-methyl-hexanoyl-ACP + NAD+  (cytosol)
   Genes: BN3788_RS18230

75. 5mthex2eACP[c][e]:nad[c]P+ oxidoreductase (A-specific), EC 1.3.1.10
   5-methyl-trans-hex-2-enoyl-ACP + H+ + NADPH → 5-methyl-hexanoyl-ACP + NADP+  (cytosol)
   Genes: BN3788_RS04230

76. 5-methyl-trans-hex-2-enoyl-ACPNAD+ oxidoreductase (A-specific), EC 1.3.1.9
   5-methyl-trans-hex-2-enoyl-ACP + H+ + NADH → 5-methyl-hexanoyl-ACP + NAD+  (cytosol)
   Genes: BN3788_RS18230

77. enoyl-[acyl-carrier-protein] reductase (NADH) (n-C6:0), EC 1.3.1.9
   H+ + NADH + trans-Hex-2-enoyl-[acyl-carrier protein] → Hexanoyl-ACP (n-C6:0ACP) + NAD+  (cytosol)
   Genes: BN3788_RS18230

78. 3-oxoacyl-[acyl-carrier-protein] synthase (n-C8:0), EC 2.3.1.41
   H+ + Hexanoyl-ACP (n-C6:0ACP) + Malonyl-[acyl-carrier protein] → 3-Oxooctanoyl-[acyl-carrier protein] + acyl carrier protein + CO2  (cytosol)
   Genes: BN3788_RS04220 or BN3788_RS14875

79. 3-oxoacyl-[acyl-carrier-protein] reductase (n-C8:0), EC 1.1.1.100
   3-Oxooctanoyl-[acyl-carrier protein] + H+ + NADPH ⇌ (R)-3-Hydroxyoctanoyl-[acyl-carrier protein] + NADP+  (cytosol)
   Genes: (BN3788_RS05865 or BN3788_RS06840) or BN3788_RS18235

80. enoyl-[acyl-carrier-protein] reductase (NADPH) (n-C6:0), EC 1.3.1.10
   H+ + NADPH + trans-Hex-2-enoyl-[acyl-carrier protein] → Hexanoyl-ACP (n-C6:0ACP) + NADP+  (cytosol)
   Genes: BN3788_RS04230

81. 6mthept2eACP[c][e]:nad[c]P+ oxidoreductase (A-specific), EC 1.3.1.10
   6-methyl-trans-hept-2-enoyl-ACP + H+ + NADPH → 6-methyl-heptanoyl-ACP + NADP+  (cytosol)
   Genes: BN3788_RS04230

82. 6-methyl-trans-hept-2-enoyl-ACPNAD+ oxidoreductase (A-specific), EC 1.3.1.9
   6-methyl-trans-hept-2-enoyl-ACP + H+ + NADH → 6-methyl-heptanoyl-ACP + NAD+  (cytosol)
   Genes: BN3788_RS18230

83. 6mtoct2eACP[c][e]:nad[c]P+ oxidoreductase (A-specific), EC 1.3.1.10
   6-methyl-trans-oct-2-enoyl-ACP + H+ + NADPH → 6-methyl-octanoyl-ACP + NADP+  (cytosol)
   Genes: BN3788_RS04230

84. 6-methyl-trans-oct-2-enoyl-ACPNAD+ oxidoreductase (A-specific), EC 1.3.1.9
   6-methyl-trans-oct-2-enoyl-ACP + H+ + NADH → 6-methyl-octanoyl-ACP + NAD+  (cytosol)
   Genes: BN3788_RS18230

85. 7mtoct2eACP[c][e]:nad[c]P+ oxidoreductase (A-specific), EC 1.3.1.10
   7-methyl-trans-oct-2-enoyl-ACP + H+ + NADPH → 7-methyl-octanoyl-ACP + NADP+  (cytosol)
   Genes: BN3788_RS04230

86. 7-methyl-trans-oct-2-enoyl-ACPNAD+ oxidoreductase (A-specific), EC 1.3.1.9
   7-methyl-trans-oct-2-enoyl-ACP + H+ + NADH → 7-methyl-octanoyl-ACP + NAD+  (cytosol)
   Genes: BN3788_RS18230

87. enoyl-[acyl-carrier-protein] reductase (NADH) (n-C8:0), EC 1.3.1.9
   H+ + NADH + trans-Oct-2-enoyl-[acyl-carrier protein] → NAD+ + Octanoyl-ACP (n-C8:0ACP)  (cytosol)
   Genes: BN3788_RS18230

88. 3-oxoacyl-[acyl-carrier-protein] synthase (n-C10:0), EC 2.3.1.41
   H+ + Malonyl-[acyl-carrier protein] + Octanoyl-ACP (n-C8:0ACP) → 3-Oxodecanoyl-[acyl-carrier protein] + acyl carrier protein + CO2  (cytosol)
   Genes: BN3788_RS04220 or BN3788_RS14875

89. 3-oxoacyl-[acyl-carrier-protein] reductase (n-C10:0), EC 1.1.1.100
   3-Oxodecanoyl-[acyl-carrier protein] + H+ + NADPH ⇌ (R)-3-Hydroxydecanoyl-[acyl-carrier protein] + NADP+  (cytosol)
   Genes: (BN3788_RS06840 or BN3788_RS05865) or BN3788_RS18235

90. enoyl-[acyl-carrier-protein] reductase (NADPH) (n-C8:0), EC 1.3.1.10
   H+ + NADPH + trans-Oct-2-enoyl-[acyl-carrier protein] → NADP+ + Octanoyl-ACP (n-C8:0ACP)  (cytosol)
   Genes: BN3788_RS04230

91. 8mtdec2eACP[c][e]:nad[c]P+ oxidoreductase (A-specific), EC 1.3.1.10
   8-methyl-trans-dec-2-enoyl-ACP + H+ + NADPH → 8-methyl-decanoyl-ACP + NADP+  (cytosol)
   Genes: BN3788_RS04230

92. 8-methyl-trans-dec-2-enoyl-ACPNAD+ oxidoreductase (A-specific), EC 1.3.1.9
   8-methyl-trans-dec-2-enoyl-ACP + H+ + NADH → 8-methyl-decanoyl-ACP + NAD+  (cytosol)
   Genes: BN3788_RS18230

93. 8mtnon2eACP[c][e]:nad[c]P+ oxidoreductase (A-specific), EC 1.3.1.10
   8-methyl-trans-non-2-enoyl-ACP + H+ + NADPH → 8-methyl-nonanoyl-ACP + NADP+  (cytosol)
   Genes: BN3788_RS04230

94. 8-methyl-trans-non-2-enoyl-ACPNAD+ oxidoreductase (A-specific), EC 1.3.1.9
   8-methyl-trans-non-2-enoyl-ACP + H+ + NADH → 8-methyl-nonanoyl-ACP + NAD+  (cytosol)
   Genes: BN3788_RS18230

95. 9mtdec2eACP[c][e]:nad[c]P+ oxidoreductase (A-specific, EC 1.3.1.10
   9-methyl-trans-dec-2-enoyl-ACP + H+ + NADPH → 9-methyl-decanoyl-ACP + NADP+  (cytosol)
   Genes: BN3788_RS04230

96. 9-methyl-trans-dec-2-enoyl-ACPNAD+ oxidoreductase (A-specific), EC 1.3.1.9
   9-methyl-trans-dec-2-enoyl-ACP + H+ + NADH → 9-methyl-decanoyl-ACP + NAD+  (cytosol)
   Genes: BN3788_RS18230

97. 3-hydroxyacyl-CoA dehydratase (3-hydroxyisobutyryl-CoA), EC 4.2.1.17
   2-Methylprop-2-enoyl-CoA + H2O → (S)-3-Hydroxyisobutyryl-CoA  (cytosol)
   Genes: BN3788_RS17505

98. 3-hydroxyacyl-CoA dehydratase (3-hydroxytetradecanoyl-CoA), EC 4.2.1.17
   (S)-3-Hydroxytetradecanoyl-CoA ⇌ H2O + trans-Tetradec-2-enoyl-CoA  (cytosol)
   Genes: BN3788_RS17505

99. acyl-CoA dehydrogenase (tetradecanoyl-CoA), EC 1.3.3.6, 1.3.8.7, 1.3.8.8
   FAD + Tetradecanoyl-CoA (n-C14:0CoA) ⇌ FADH2 + trans-Tetradec-2-enoyl-CoA  (cytosol)
   Genes: BN3788_RS12710 or (BN3788_RS13630 or BN3788_RS13650 or BN3788_RS05250)

100. 3-hydroxyacyl-CoA dehydratase (3-hydroxyhexadecanoyl-CoA), EC 4.2.1.17
   (S)-3-Hydroxyhexadecanoyl-CoA ⇌ H2O + trans-Hexadec-2-enoyl-CoA  (cytosol)
   Genes: BN3788_RS17505

101. acyl-CoA dehydrogenase (hexadecanoyl-CoA), EC 1.3.3.6, 1.3.8.7, 1.3.8.8
   FAD + Palmitoyl-CoA (n-C16:0CoA) ⇌ FADH2 + trans-Hexadec-2-enoyl-CoA  (cytosol)
   Genes: BN3788_RS12710 or (BN3788_RS05250 or BN3788_RS13650 or BN3788_RS13630)

102. 2-Methylprop-2-enoyl-CoA (2-Methylbut-2-enoyl-CoA), EC 4.2.1.17
   2-methylcrotonoyl-CoA(4-) + H2O ⇌ (2S,3S)-3-hydroxy-2-methylbutanoyl-CoA(4-)  (cytosol)
   Genes: BN3788_RS17505

103. 3-hydroxyacyl-CoA dehydrogenase (2-Methylacetoacetyl-CoA), EC 1.1.1.35
   (2S,3S)-3-hydroxy-2-methylbutanoyl-CoA(4-) + NAD+ ⇌ 2-methylacetoacetyl-CoA(4-) + H+ + NADH  (cytosol)
   Genes: BN3788_RS17505 or BN3788_RS06170

104. Fatty-Acid- Coenzyme A Ligase (Tetradecanoate), EC 6.2.1.3
   ATP + CoA + tetradecanoate (n-C14:0) → AMP + Diphosphate + Tetradecanoyl-CoA (n-C14:0CoA)  (cytosol)
   Genes: BN3788_RS04035 or BN3788_RS13625 or BN3788_RS01650 or BN3788_RS17775 or BN3788_RS00910 or BN3788_RS04225

105. C160 Fatty Acid Activation, EC 6.2.1.3
   ATP + CoA + Hexadecanoate (n-C16:0) → AMP + Palmitoyl-CoA (n-C16:0CoA) + Diphosphate  (cytosol)
   Genes: BN3788_RS00910 or BN3788_RS04225 or BN3788_RS04035 or BN3788_RS13625 or BN3788_RS01650 or BN3788_RS17775

106. Fatty-Acid- Coenzyme A Ligase (Hexadecenoate)
   ATP + CoA + Hexadecenoate (n-C16:1) ⇌ AMP + Hexadecenoyl-CoA (n-C16:1CoA) + Diphosphate  (cytosol)
   Genes: BN3788_RS04035 or BN3788_RS13625 or BN3788_RS17775 or BN3788_RS01650 or BN3788_RS00910 or BN3788_RS04225

107. C180 Fatty Acid Activation, EC 6.2.1.3
   ATP + CoA + octadecanoate (n-C18:0) → AMP + Diphosphate + Stearoyl-CoA (n-C18:0CoA)  (cytosol)
   Genes: BN3788_RS00910 or BN3788_RS04225 or BN3788_RS01650 or BN3788_RS17775 or BN3788_RS04035 or BN3788_RS13625

108. C181 Fatty Acid Activation, EC 6.2.1.3
   ATP + CoA + octadecenoate (n-C18:1) → AMP + Octadecenoyl-CoA (n-C18:1CoA) + Diphosphate  (cytosol)
   Genes: BN3788_RS04225 or BN3788_RS00910 or BN3788_RS17775 or BN3788_RS01650 or BN3788_RS13625 or BN3788_RS04035

109. fatty-acid--CoA ligase (ANTEISO15), EC 6.2.1.3
   ATP + CoA + Fatty acid (Anteiso-C15:0) ⇌ fa4coa,Anteiso-C15:0 CoA Anteisopentadecanoyl-CoA + AMP + Diphosphate  (cytosol)
   Genes: BN3788_RS04225 or BN3788_RS00910 or BN3788_RS13625 or BN3788_RS04035 or BN3788_RS17775 or BN3788_RS01650

110. fatty-acid--CoA ligase (ANTEISO17), EC 6.2.1.3
   ATP + CoA + Fatty acid (Anteiso-C17:0) ⇌ fa12coa,Anteiso-C17:0 CoA Anteisoheptadecanoyl-CoA + AMP + Diphosphate  (cytosol)
   Genes: BN3788_RS00910 or BN3788_RS04225 or BN3788_RS01650 or BN3788_RS17775 or BN3788_RS04035 or BN3788_RS13625

111. fatty-acid--CoA ligase (ISO14), EC 6.2.1.3
   ATP + CoA + Fatty acid (Iso-C14:0) ⇌ AMP + fa1coa,Iso-C14:0 CoA Isotetradecanoyl-CoA + Diphosphate  (cytosol)
   Genes: BN3788_RS01650 or BN3788_RS17775 or BN3788_RS04035 or BN3788_RS13625 or BN3788_RS00910 or BN3788_RS04225

112. fatty-acid--CoA ligase (ISO15), EC 6.2.1.3
   ATP + CoA + Fatty acid (Iso-C15:0) ⇌ AMP + fa3coa,Iso-C15:0 CoA Isopentadecanoyl-CoA + Diphosphate  (cytosol)
   Genes: BN3788_RS00910 or BN3788_RS04225 or BN3788_RS04035 or BN3788_RS13625 or BN3788_RS01650 or BN3788_RS17775

113. fatty-acid--CoA ligase (ISO16), EC 6.2.1.3
   ATP + CoA + Fatty acid (iso-C16:0) ⇌ AMP + fa6coa,Iso-C16:0 CoA Isohexadecanoyl-CoA + Diphosphate  (cytosol)
   Genes: BN3788_RS13625 or BN3788_RS04035 or BN3788_RS17775 or BN3788_RS01650 or BN3788_RS04225 or BN3788_RS00910

114. fatty-acid--CoA ligase (ISO17), EC 6.2.1.3
   ATP + CoA + Fatty acid (Iso-C17:0) ⇌ AMP + fa11coa, Iso-C17:0 CoA Isoheptadecanoyl-CoA + Diphosphate  (cytosol)
   Genes: BN3788_RS01650 or BN3788_RS17775 or BN3788_RS04035 or BN3788_RS13625 or BN3788_RS00910 or BN3788_RS04225

115. 3-hydroxyacyl-CoA dehydrogenase (acetoacetyl-CoA), EC 1.1.1.35
   Acetoacetyl-CoA + H+ + NADH ⇌ (S)-3-hydroxybutanoyl-CoA(4-) + NAD+  (cytosol)
   Genes: (BN3788_RS17505 or BN3788_RS06170) or BN3788_RS17505

116. 3-hydroxyacyl-CoA dehydratase (3-hydroxybutanoyl-CoA), EC 4.2.1.17
   (S)-3-hydroxybutanoyl-CoA(4-) ⇌ crotonoyl-CoA(4-) + H2O  (cytosol)
   Genes: BN3788_RS17505

117. 3-hydroxyacyl-CoA dehydrogenase (3-oxohexanoyl-CoA), EC 1.1.1.35
   3-Oxohexanoyl-CoA + H+ + NADH ⇌ (S)-3-Hydroxyhexanoyl-CoA + NAD+  (cytosol)
   Genes: BN3788_RS06170 or BN3788_RS17505

118. 3-hydroxyadipyl-CoA dehydrogenase (NADH), EC 1.1.1.35
   (3S)-3-Hydroxyadipyl-CoA + NAD+ → H+ + NADH + 3-Oxoadipyl-CoA  (cytosol)
   Genes: BN3788_RS06170 or BN3788_RS17505

119. beta-ketoacyl-ACP synthase, EC 2.3.1.41
   Acetyl-ACP + H+ + Malonyl-[acyl-carrier protein] → acyl carrier protein + Acetoacetyl-ACP + CO2  (cytosol)
   Genes: BN3788_RS14875 or BN3788_RS04220

120. 3-oxoacyl-[acyl-carrier-protein] reductase (n-C4:0), EC 1.1.1.100
   Acetoacetyl-ACP + H+ + NADPH ⇌ (3R)-3-Hydroxyacyl-[acyl-carrier protein] + NADP+  (cytosol)
   Genes: (BN3788_RS05865 or BN3788_RS06840) or BN3788_RS18235

Subsystem: Fatty acid synthesis